L-valine degradation in Globisporangium ultimum DAOM BR144

Class: Amino-acid degradation. Proteins placed by automatic annotation (unreviewed entries).

Member: 3-hydroxyisobutyrate dehydrogenase (EC 1.1.1.31). Genes: PYU1_G002027 (K3WAN8)
  3-hydroxy-2-methylpropanoate + NAD(+) = 2-methyl-3-oxopropanoate + NADH + H(+) [RHEA:17681]
